Organism: Brassica oleracea
Source: MapMan bin assignment (PLAZA 5.0)

Genes assigned to this bin (2):
- BolC2t09426H
- BolC8t49698H

MapMan bin: Protein biosynthesis > translation initiation > eIF2A-eIF5B initiator tRNA carrier complex > Met-tRNA positioning component eIF5B
Identifier: 17.4.3.2
Parent bin: Protein biosynthesis > translation initiation > eIF2A-eIF5B initiator tRNA carrier complex
